Organism: Latilactobacillus fuchuensis. Proteins placed by automatic annotation (unreviewed entries).

Sub-pathway: LL-2,6-diaminopimelate from (S)-tetrahydrodipicolinate (succinylase route)
Step 3 of 3: succinyl-diaminopimelate desuccinylase (EC 3.5.1.18). Genes: LFUMFP_130002 (A0A2N9DTI3)
  N-succinyl-(2S,6S)-2,6-diaminopimelate + H2O = (2S,6S)-2,6-diaminopimelate + succinate [RHEA:22608]

Pathway: L-lysine biosynthesis via DAP pathway (amino-acid biosynthesis) in Latilactobacillus fuchuensis.
